# Carbohydrate metabolism > starch metabolism > degradation > hydrolysis and phosphorolysis

Organism: Triticum turgidum
Source: MapMan bin assignment (PLAZA 5.0)

Carbohydrate metabolism > starch metabolism > degradation > hydrolysis and phosphorolysis > amylase activities (28):
TRITD1Av1G090680, TRITD1Av1G138730, TRITD1Bv1G132490, TRITD2Av1G083950, TRITD2Av1G084010, TRITD2Av1G176800, TRITD2Bv1G089680, TRITD2Bv1G089710, TRITD2Bv1G145150, TRITD3Av1G166320, TRITD3Bv1G144770, TRITD4Av1G203970, TRITD4Bv1G000620, TRITD4Bv1G206310, TRITD5Av1G148910, TRITD5Av1G228350, TRITD5Av1G257530, TRITD5Bv1G138280, TRITD5Bv1G227200, TRITD6Av1G194540, TRITD6Av1G199690, TRITD6Bv1G187180, TRITD6Bv1G187350, TRITD6Bv1G195150, TRITD7Av1G206090,
TRITD7Av1G206750, TRITD7Bv1G160600, TRITD7Bv1G160880

Carbohydrate metabolism > starch metabolism > degradation > hydrolysis and phosphorolysis > starch-debranching activities (4):
TRITD5Av1G152540, TRITD5Bv1G141610, TRITD7Av1G039520, TRITD7Bv1G013060

Carbohydrate metabolism > starch metabolism > degradation > hydrolysis and phosphorolysis > plastidial glucanotransferase (DPE1) (2):
TRITD2Bv1G061150, TRITD2Av1G048150

Carbohydrate metabolism > starch metabolism > degradation > hydrolysis and phosphorolysis > plastidial alpha-glucan phosphorylase (1):
TRITD5Bv1G201740

Identifier: 3.2.3.3
Parent bin: Carbohydrate metabolism > starch metabolism > degradation
Child terms with annotated genes: Carbohydrate metabolism > starch metabolism > degradation > hydrolysis and phosphorolysis > amylase activities (28); Carbohydrate metabolism > starch metabolism > degradation > hydrolysis and phosphorolysis > starch-debranching activities (4); Carbohydrate metabolism > starch metabolism > degradation > hydrolysis and phosphorolysis > plastidial glucanotransferase (DPE1) (2); Carbohydrate metabolism > starch metabolism > degradation > hydrolysis and phosphorolysis > plastidial alpha-glucan phosphorylase (1)
